Glycerol degradation via glycerol kinase pathway in Streptomyces diacarni

Class: Polyol metabolism. Proteins placed by automatic annotation (unreviewed entries).

Sub-pathway: sn-glycerol 3-phosphate from glycerol
Step 1 of 1: glycerol kinase (EC 2.7.1.30). Genes: glpK (DTL70_27855, A0A367EHY0), glpK (DTL70_04495, A0A367FD27)
  glycerol + ATP = sn-glycerol 3-phosphate + ADP + H(+) [RHEA:21644]
